Lipid metabolism > sphingolipid biosynthesis > sphingosine transfer protein
Phyllostachys edulis, MapMan bin assignment (PLAZA 5.0)

Identifier: 5.4.7
Parent bin: Lipid metabolism > sphingolipid biosynthesis

Genes assigned to this bin (4):
- PH02Gene13909
- PH02Gene15215
- PH02Gene36826
- PH02Gene42622
